Heme O biosynthesis in Flagellimonas olearia

Class: Porphyrin-containing compound metabolism. Proteins placed by automatic annotation (unreviewed entries).

Sub-pathway: heme O from protoheme
Step 1 of 1: heme o synthase (EC 2.5.1.141). Genes: ctaB (DN53_17795, A0A444VI89)
  heme b + (2E,6E)-farnesyl diphosphate + H2O = Fe(II)-heme o + diphosphate [RHEA:28070]
